Phospholipid biosynthesis in Plantactinospora BB1

Genome GCF_003030385.1 (Actinomycetota); 6 of 8 orthologous groups present.

- PlsC, 1-acyl-sn-glycerol-3-phosphate acyltransferase (COG0204; EC 2.3.1.51): C6W10_RS00180 (WP_107255790.1, 265 aa), C6W10_RS08850 (WP_107257650.1, 344 aa), C6W10_RS10835 (WP_107257956.1, 315 aa), C6W10_RS10910 (WP_107257966.1, 353 aa), C6W10_RS13655 (WP_107258398.1, 240 aa), C6W10_RS26605 (WP_107261506.1, 222 aa), C6W10_RS26690 (WP_107261533.1, 243 aa), C6W10_RS35285 (WP_107263317.1, 228 aa)
  a 1-acyl-sn-glycero-3-phosphate + an acyl-CoA = a 1,2-diacyl-sn-glycero-3-phosphate + CoA
- CdsA, CDP-diglyceride synthetase (COG0575; EC 2.7.7.41): C6W10_RS14135 (WP_107258477.1, 487 aa)
  a 1,2-diacyl-sn-glycero-3-phosphate + CTP + H(+) = a CDP-1,2-diacyl-sn-glycerol + diphosphate
- Cls, Phosphatidylserine/phosphatidylglycerophosphate/cardiolipin synthase (COG1502; EC 2.7.8.8): C6W10_RS12185 (WP_234361722.1, 434 aa), C6W10_RS16985 (WP_107258917.1, 378 aa), C6W10_RS17175 (WP_107258944.1, 527 aa), C6W10_RS19180 (WP_107259260.1, 384 aa), C6W10_RS28565 (WP_159079382.1, 421 aa)
  a CDP-1,2-diacyl-sn-glycerol + L-serine = a 1,2-diacyl-sn-glycero-3-phospho-L-serine + CMP + H(+)
- Psd, Phosphatidylserine decarboxylase (COG0688; EC 4.1.1.65): C6W10_RS24065 (WP_107260737.1, 417 aa)
  a 1,2-diacyl-sn-glycero-3-phospho-L-serine + H(+) = a 1,2-diacyl-sn-glycero-3-phosphoethanolamine + CO2
- PgsA, Phosphatidylglycerophosphate synthase (COG0558; EC 2.7.8.5): C6W10_RS00400 (WP_234361846.1, 189 aa), C6W10_RS14670 (WP_234359613.1, 190 aa), C6W10_RS29325 (WP_107262378.1, 735 aa), C6W10_RS32500 (WP_107262881.1, 209 aa), C6W10_RS35760 (WP_234359118.1, 240 aa)
  a CDP-1,2-diacyl-sn-glycerol + sn-glycerol 3-phosphate = a 1,2-diacyl-sn-glycero-3-phospho-(1'-sn-glycero-3'-phosphate) + CMP + H(+)
- PgpB, Membrane-associated phospholipid phosphatase (COG0671; EC 3.1.3.27): C6W10_RS05775 (WP_234359581.1, 295 aa), C6W10_RS17795 (WP_107259040.1, 522 aa)
  a 1,2-diacyl-sn-glycero-3-phospho-(1'-sn-glycero-3'-phosphate) + H2O = a 1,2-diacyl-sn-glycero-3-phospho-(1'-sn-glycerol) + phosphate
Not found in this genome: PlsB (COG2937), PgpA (COG1267)
